EMBL GEMs Sporosarcina ureae P17a: Transport, extracellular
Organism: Sporosarcina ureae P17a
44 reactions and 37 genes.
The model file names no subsystems; reactions are grouped by the subsystem or pathway that their identifiers have in BiGG, VMH, KEGG or MetaCyc, so a group may be only a fragment of its pathway.

reaction | equation | compartment | EC | gene rule | PMID
4 aminobutyrate reversible transport in via proton symport | 4-Aminobutanoate [extracellular space] + H+ [extracellular space] <-> 4-Aminobutanoate [cytosol] + H+ [cytosol] | several | - | - | -
Acetoacetate transport via proton symport | Acetoacetate [extracellular space] + H+ [extracellular space] <-> Acetoacetate [cytosol] + H+ [cytosol] | several | - | WP_083033174.1 | -
Acetaldehyde reversible transport | Acetaldehyde [extracellular space] <-> Acetaldehyde [cytosol] | several | - | none (spontaneous) | -
Adenine transport in via proton symport | Adenine [extracellular space] + H+ [extracellular space] -> Adenine [cytosol] + H+ [cytosol] | several | - | WP_083035985.1 | -
2 oxoglutarate reversible transport via symport | 2-Oxoglutarate [extracellular space] + H+ [extracellular space] <-> 2-Oxoglutarate [cytosol] + H+ [cytosol] | several | - | WP_083034119.1 | -
L alanine reversible transport via proton symport | L-Alanine [extracellular space] + H+ [extracellular space] <-> L-Alanine [cytosol] + H+ [cytosol] | several | - | WP_083033608.1 or WP_083034820.1 | -
Alanine-Sodium symporter | L-Alanine [extracellular space] + Sodium [extracellular space] -> L-Alanine [cytosol] + Sodium [cytosol] | several | - | WP_083033608.1 | -
L arganine reversible transport via proton symport | L-Arginine [extracellular space] + H+ [extracellular space] -> L-Arginine [cytosol] + H+ [cytosol] | several | - | WP_083034331.1 | -
Butyrate transport via proton symport, reversible | Butyrate (n-C4:0) [extracellular space] + H+ [extracellular space] <-> Butyrate (n-C4:0) [cytosol] + H+ [cytosol] | several | - | WP_083033174.1 | -
Benzoate transport (diffusion) | Benzoate [extracellular space] <-> Benzoate [cytosol] | several | - | none (spontaneous) | -
Lysine/Cadaverine antiporter | 1,5-Diaminopentane [cytosol] + H+ [extracellular space] + L-Lysine [extracellular space] -> H+ [cytosol] + L-Lysine [cytosol] + 1,5-Diaminopentane [extracellular space] | several | - | - | -
CO2 transporter via diffusion | CO2 [extracellular space] <-> CO2 [cytosol] | several | - | none (spontaneous) | -
Cytidine transport in via sodium symport | Cytidine [extracellular space] + Sodium [extracellular space] -> Cytidine [cytosol] + Sodium [cytosol] | several | - | WP_083031674.1 | -
Deoxycytidine transport in via proton symport | Deoxycytidine [extracellular space] + H+ [extracellular space] -> Deoxycytidine [cytosol] + H+ [cytosol] | several | - | WP_083031674.1 | -
D lactate transport via proton symport | H+ [extracellular space] + D-Lactate [extracellular space] <-> H+ [cytosol] + D-Lactate [cytosol] | several | - | WP_083033897.1 | -
Deoxyribose transport via ABC system | ATP [cytosol] + H2O [cytosol] + Deoxyribose [extracellular space] -> ADP [cytosol] + H+ [cytosol] + Phosphate [cytosol] + Deoxyribose [cytosol] | several | - | WP_083035063.1 and WP_083035064.1 and WP_083035065.1 and WP_083035066.1 | -
D glucosamine 6 phosphate reversible uniport | D-Glucosamine 6-phosphate [extracellular space] <-> D-Glucosamine 6-phosphate [cytosol] | several | - | - | -
Glycolate transport via proton symport, reversible | Glycolate [extracellular space] + H+ [extracellular space] <-> Glycolate [cytosol] + H+ [cytosol] | several | - | - | -
Glycine reversible transport via proton symport | Glycine [extracellular space] + H+ [extracellular space] <-> Glycine [cytosol] + H+ [cytosol] | several | - | WP_083033608.1 | -
Guanine reversible transport via proton symport | Guanine [extracellular space] + H+ [extracellular space] -> Guanine [cytosol] + H+ [cytosol] | several | - | WP_083033483.1 or WP_083033879.1 or WP_083035985.1 | -
H2O transport via diffusion | H2O [extracellular space] <-> H2O [cytosol] | several | - | none (spontaneous) | -
H2St | Hydrogen sulfide [extracellular space] <-> Hydrogen sulfide [cytosol] | several | - | none (spontaneous) | -
Hypoxanthine reversible transport via proton symport | H+ [extracellular space] + Hypoxanthine [extracellular space] -> H+ [cytosol] + Hypoxanthine [cytosol] | several | - | WP_083033483.1 or WP_083033879.1 | -
Indole transport via proton symport, reversible | H+ [extracellular space] + Indole [extracellular space] <-> H+ [cytosol] + Indole [cytosol] | several | - | - | -
Potassium reversible transport  via proton symport | H+ [extracellular space] + Potassium [extracellular space] -> H+ [cytosol] + Potassium [cytosol] | several | - | WP_083035307.1 or (WP_083035288.1 and WP_083035307.1) | -
L lysine reversible transport via proton symport | H+ [extracellular space] + L-Lysine [extracellular space] -> H+ [cytosol] + L-Lysine [cytosol] | several | - | WP_083034331.1 | -
Maltotetraose transport via ABC system | ATP [cytosol] + H2O [cytosol] + Maltotetraose [extracellular space] -> ADP [cytosol] + H+ [cytosol] + Maltotetraose [cytosol] + Phosphate [cytosol] | several | 3.6.3 | - | -
Sodium proton antiporter  HNA is 11 | Sodium [cytosol] + H+ [extracellular space] -> H+ [cytosol] + Sodium [extracellular space] | several | - | WP_029054415.1 or WP_083032920.1 or WP_083032923.1 or WP_083032926.1 or WP_083032928.1 or WP_083032934.1 or WP_083032976.1 or WP_083034171.1 or WP_083034383.1 or WP_083035104.1 | -
Ammonia reversible transport | Ammonium [extracellular space] <-> Ammonium [cytosol] | several | - | none (spontaneous) | -
NO transport (diffusion) | Nitric oxide [extracellular space] <-> Nitric oxide [cytosol] | several | - | - | -
O2 transport  diffusion | O2 [extracellular space] <-> O2 [cytosol] | several | - | none (spontaneous) | -
Phosphate reversible transport via symport | H+ [extracellular space] + Phosphate [extracellular space] <-> H+ [cytosol] + Phosphate [cytosol] | several | - | WP_083034634.1 or WP_083034695.1 | -
Pantothenate reversible transport via proton symport | H+ [extracellular space] + (R)-Pantothenate [extracellular space] <-> H+ [cytosol] + (R)-Pantothenate [cytosol] | several | - | WP_083032424.1 | -
L proline reversible transport via proton symport | H+ [extracellular space] + L-Proline [extracellular space] <-> H+ [cytosol] + L-Proline [cytosol] | several | - | WP_083034198.1 or WP_083035071.1 or WP_083036102.1 | -
Na+/Proline-L symporter | Sodium [extracellular space] + L-Proline [extracellular space] -> Sodium [cytosol] + L-Proline [cytosol] | several | - | WP_083035071.1 | -
SO4t4 2 | 2 Sodium [extracellular space] + Sulfate [extracellular space] -> 2 Sodium [cytosol] + Sulfate [cytosol] | several | - | WP_083035012.1 | -
Spermidine transport out via proton antiport | Spermidine [cytosol] + H+ [extracellular space] -> H+ [cytosol] + Spermidine [extracellular space] | several | - | WP_083033954.1 | -
Thymidine transport in via sodium symport | Sodium [extracellular space] + Thymidine [extracellular space] -> Sodium [cytosol] + Thymidine [cytosol] | several | - | WP_083031674.1 | -
Thiamine transport in via proton symport | H+ [extracellular space] + Thiamin [extracellular space] -> H+ [cytosol] + Thiamin [cytosol] | several | - | - | -
Urea transport via facilitate diffusion | Urea [extracellular space] <-> Urea [cytosol] | several | - | WP_083035818.1 | -
Uridine transport in via proton symport | H+ [extracellular space] + Uridine [extracellular space] -> H+ [cytosol] + Uridine [cytosol] | several | - | WP_083031674.1 | -
Uridine transport in via sodium symport | Sodium [extracellular space] + Uridine [extracellular space] -> Sodium [cytosol] + Uridine [cytosol] | several | - | WP_083031674.1 | -
Citrate transport via succinate antiport | Succinate [cytosol] + Citrate [extracellular space] -> Citrate [cytosol] + Succinate [extracellular space] | several | - | WP_083034332.1 | -
Succinate transport via proton symport | H+ [extracellular space] + Succinate [extracellular space] <-> H+ [cytosol] + Succinate [cytosol] | several | - | WP_083034058.1 | -